Citric acid cycle in Lachnospiraceae nov ERR1022480
Subsystem of AGORA2 Lachnospiraceae nov ERR1022480, a genome-scale metabolic model of Lachnospiraceae nov ERR1022480, version 2.01. It holds 8 reactions and 5 genes.
Reactions are grouped by the subsystem they have in other AGORA2 strains.

1. Oxaloacetate synthase, reversible (OAASr), EC 2.3.3.1, 2.3.3.3, 4.1.3.7
   Citrate + CoA + H+ <=> Acetyl-CoA + H2O + Oxaloacetate  (cytoplasm)
   Genes: ERR1022480.contigs.RAST.CDS.160

2. phosphoenolpyruvate carboxykinase (PPCKr), EC 4.1.1.49
   ATP + Oxaloacetate <=> ADP + CO2 + Phosphoenolpyruvate  (cytoplasm)
   Genes: ERR1022480.contigs.RAST.CDS.860

3. fumarate reductase (FRD2), EC 1.3.99.1
   Fumarate + Menaquinol 8 => Menaquinone 8 + Succinate  (cytoplasm)
   Genes: ERR1022480.contigs.RAST.CDS.2610 and unknown genes

4. succinate dehydrogenase (SUCD1), EC 1.3.5.2
   FAD + Succinate <=> FADH2 + Fumarate  (cytoplasm)
   Genes: ERR1022480.contigs.RAST.CDS.2610

5. fumarate reductase (FRD3), EC 1.3.99.1
   2-Demethylmenaquinol 8 + Fumarate => 2-Demethylmenaquinone 8 + Succinate  (cytoplasm)
   Genes: unknown genes and ERR1022480.contigs.RAST.CDS.2610 and unknown genes

6. succinate dehydrogenase (irreversible) (SUCDi), EC 1.3.5.2
   Ubiquinone-8 + Succinate => Fumarate + Ubiquinol-8  (cytoplasm)
   Genes: unknown gene and ERR1022480.contigs.RAST.CDS.2610 and unknown genes

7. fumarate reductase (FRD7), EC 1.3.99.1
   Fumarate + Ubiquinol-8 => Ubiquinone-8 + Succinate  (cytoplasm)

8. Fumarase (FUM), EC 4.2.1.2
   Fumarate + H2O <=> L-malate  (cytoplasm)
   Genes: ERR1022480.contigs.RAST.CDS.534 or ERR1022480.contigs.RAST.CDS.535